UMP biosynthesis via de novo pathway in Aplosporella prunicola CBS 121167

Class: Pyrimidine metabolism. Proteins placed by automatic annotation (unreviewed entries).

Sub-pathway: (S)-dihydroorotate from bicarbonate
Step 2 of 3: aspartate carbamoyltransferase (EC 2.1.3.2); carbamoyl-phosphate synthase (glutamine-hydrolyzing) (EC 6.3.5.5); carbamoyl-phosphate synthase (ammonia) (EC 6.3.4.16); glutaminase (EC 3.5.1.2). Genes: K452DRAFT_296741 (A0A6A6BJF8)
  carbamoyl phosphate + L-aspartate = N-carbamoyl-L-aspartate + phosphate + H(+) [RHEA:20013]
  hydrogencarbonate + L-glutamine + 2 ATP + H2O = carbamoyl phosphate + L-glutamate + 2 ADP + phosphate + 2 H(+) [RHEA:18633]
  hydrogencarbonate + NH4(+) + 2 ATP = carbamoyl phosphate + 2 ADP + phosphate + 2 H(+) [RHEA:18029]
  L-glutamine + H2O = L-glutamate + NH4(+) [RHEA:15889]

Sub-pathway: orotate from (S)-dihydroorotate (quinone route)
Step 1 of 1: dihydroorotate dehydrogenase (quinone) (EC 1.3.5.2). Genes: K452DRAFT_258268 (A0A6A6B196)
  (S)-dihydroorotate + a quinone = orotate + a quinol [RHEA:30187]

Sub-pathway: UMP from orotate
Step 1 of 2: orotate phosphoribosyltransferase (EC 2.4.2.10). Genes: K452DRAFT_291022 (A0A6A6B1E0)
  orotidine 5'-phosphate + diphosphate = orotate + 5-phospho-alpha-D-ribose 1-diphosphate [RHEA:10380]

Not placed at a step:
Other members. Genes: K452DRAFT_329017 (A0A6A6B563), K452DRAFT_359851 (A0A6A6B9E0), K452DRAFT_285989 (A0A6A6BJY5)
